Pathway: Streptomycin biosynthesis - Planococcus donghaensis
KEGG pathway pdg00521
Organism: Planococcus donghaensis (Prokaryotes > Bacteria > Bacilli > Planococcus)
Genes are placed on KEGG's reference pathway by orthology. The organism may not use every step.
Class: Metabolism > Biosynthesis of other secondary metabolites

Streptomycin is an aminocyclitol-aminoglycoside antibiotic produced by Streptomyces griseus. Streptomycin consists of aminocyclitol (streptidine), 6-deoxyhexose (streptose), and N-methyl-L-glucosamine moieties, which are formed by independent biosynthetic pathways. All of the moieties are derived from D-glucose. The streptidine moiety is synthesized via myo-inositol, which is then oxidized at C-1 and transaminated to give scyllo-inosamine. After phosphorylation, the compound is transamidinated by arginine. The same procedure is repeated at the C-3 position. The streptose moiety is made from D-glucose via a dTDP-glucose pathway. The exact biosynthetic route for the N-methyl-L-glucosamine moiety is unknown, though the biosynthetic gene cluster have been proposed.

## dTDP-L-Rha biosynthesis, Glc-1P => dTDP-L-Rha (module M00793, partly present)
Step 1: D-Glucose 1-phosphate => dTDP-glucose. dTTP + D-Glucose 1-phosphate <=> Diphosphate + dTDP-glucose (R02328, EC 2.7.7.24). Catalysed by glucose-1-phosphate thymidylyltransferase: BCM40_03920.
Step 2: dTDP-glucose => dTDP-4-oxo-6-deoxy-D-glucose. dTDP-glucose <=> dTDP-4-oxo-6-deoxy-D-glucose + H2O (R06513, EC 4.2.1.46). Catalysed by dTDP-glucose 4,6-dehydratase: BCM40_03475, BCM40_03925.
Step 3: dTDP-4-oxo-6-deoxy-D-glucose => dTDP-4-dehydro-beta-L-rhamnose. Reaction R06514. No gene is listed for this step.
Step 4: dTDP-4-dehydro-beta-L-rhamnose => dTDP-L-rhamnose. dTDP-L-rhamnose + NADP+ <=> dTDP-4-dehydro-beta-L-rhamnose + NADPH + H+ (R02777, EC 1.1.1.133). Catalysed by dTDP-4-dehydrorhamnose reductase: BCM40_08075.

## Further reactions
  D-Glucose 1-phosphate <=> D-Glucose 6-phosphate (R08639, EC 5.4.2.2). Catalysed by phosphoglucomutase: BCM40_11380.
  1D-myo-Inositol 3-phosphate => myo-Inositol. 1D-myo-Inositol 3-phosphate + H2O <=> myo-Inositol + Orthophosphate (R01187, EC 3.1.3.25). Catalysed by myo-inositol-1(or 4)-monophosphatase: BCM40_05145.
  D-Glucose => D-Glucose 6-phosphate. ATP + D-Glucose <=> ADP + D-Glucose 6-phosphate (R00299, EC 2.7.1.2). Catalysed by glucokinase: BCM40_13075.

## Compounds on the reference map, across all species
D-Glucose; D-Glucose 6-phosphate; D-Glucose 1-phosphate; myo-Inositol; Streptomycin; dTDP-4-dehydro-beta-L-rhamnose; 2,4,6/3,5-Pentahydroxycyclohexanone; dTDP-glucose; Streptidine 6-phosphate; Streptomycin 6-phosphate; 1-Amino-1-deoxy-scyllo-inositol; Dihydrostreptomycin 6-phosphate; 1-Amino-1-deoxy-scyllo-inositol 4-phosphate; 1-Guanidino-1-deoxy-scyllo-inositol 4-phosphate; 1D-1-Guanidino-3-amino-1,3-dideoxy-scyllo-inositol; dTDP-L-rhamnose; dTDP-L-dihydrostreptose; 1D-myo-Inositol 3-phosphate; 1-Guanidino-1-deoxy-scyllo-inositol; 1D-1-Guanidino-1-deoxy-3-dehydro-scyllo-inositol; O-(1->4)-alpha-L-Dihydrostreptosyl-streptidine 6-phosphate; NDP-N-methyl-L-glucosamine; N1-Amidinostreptamine 6-phosphate; dTDP-4-oxo-6-deoxy-D-glucose

## Related pathways
  Polyketide sugar unit biosynthesis
